Organism: Mesobacillus persicus. Proteins placed by automatic annotation (unreviewed entries).

Sub-pathway: D-alanine from L-alanine
Step 1 of 1: alanine racemase (EC 5.1.1.1). Genes: SAMN05192533_12624 (A0A1H8KCM0)
  L-alanine = D-alanine [RHEA:20249]

Pathway: D-alanine biosynthesis (amino-acid biosynthesis) in Mesobacillus persicus.
